Glutamate metabolism in Sphingomonas echinoides ATCC 14820
Subsystem of EMBL GEMs Sphingomonas echinoides ATCC 14820, a genome-scale metabolic model of Sphingomonas echinoides ATCC 14820. It holds 3 reactions and 4 genes.
The model file names no subsystems; reactions are grouped by the subsystem or pathway that their identifiers have in BiGG, VMH, KEGG or MetaCyc, so a group may be only a fragment of its pathway.

1. Glutamine synthetase, EC 6.3.1.2
   ATP + L-Glutamate + Ammonium → ADP + L-Glutamine + H+ + Phosphate  (cytosol)
   Genes: WP_010407996.1

2. Glutamate synthase (NADPH), EC 1.4.1.13
   2-Oxoglutarate + L-Glutamine + H+ + Nicotinamide adenine dinucleotide phosphate - reduced → 2 L-Glutamate + Nicotinamide adenine dinucleotide phosphate  (cytosol)
   Genes: WP_010406516.1 and WP_010406521.1

3. Glutamate dehydrogenase  NAD, EC 1.4.1.4
   L-Glutamate + H2O + Nicotinamide adenine dinucleotide → 2-Oxoglutarate + H+ + Nicotinamide adenine dinucleotide - reduced + Ammonium  (cytosol)
   Genes: WP_010404528.1

Genes: WP_010407996.1, WP_010404528.1, WP_010406516.1, WP_010406521.1